Pathway: Valine, leucine and isoleucine degradation - Schistosoma mansoni
KEGG pathway smm00280
Organism: Schistosoma mansoni (Eukaryotes > Animals > other Protostomes > Flatworms)
Derived from the reference map by orthology, which does not show that the pathway is active here.
Class: Metabolism > Amino acid metabolism

## Propanoyl-CoA metabolism, propanoyl-CoA => succinyl-CoA (module M00741, partly present)
(1) Propanoyl-CoA => (S)-Methylmalonyl-CoA. ATP + Propanoyl-CoA + HCO3- <=> ADP + Orthophosphate + (S)-Methylmalonyl-CoA (R01859, EC 6.4.1.3). Catalysed by propionyl-CoA carboxylase alpha subunit: Smp_165400.1; propionyl-CoA carboxylase beta subunit: Smp_163230.
(2) (S)-Methylmalonyl-CoA <=> (R)-Methylmalonyl-CoA. (R)-Methylmalonyl-CoA <=> (S)-Methylmalonyl-CoA (R02765, EC 5.1.99.1). Catalysed by methylmalonyl-CoA/ethylmalonyl-CoA epimerase: Smp_185850.
(3) (R)-Methylmalonyl-CoA <=> Succinyl-CoA. Reaction R00833. No gene is listed for this step.

## Further reactions
- Enzyme N6-(dihydrolipoyl)lysine => Enzyme N6-(lipoyl)lysine. Enzyme N6-(dihydrolipoyl)lysine + NAD+ <=> Enzyme N6-(lipoyl)lysine + NADH + H+ (R07618, EC 1.8.1.4). Catalysed by dihydrolipoyl dehydrogenase: Smp_046740.
- (2S,3S)-3-Hydroxy-2-methylbutanoyl-CoA <=> 2-Methylacetoacetyl-CoA. (2S,3S)-3-Hydroxy-2-methylbutanoyl-CoA + NAD+ <=> 2-Methylacetoacetyl-CoA + NADH + H+ (R04203, EC 1.1.1.178, 1.1.1.35). Catalysed by 3-hydroxyacyl-CoA dehydrogenase / 3-hydroxy-2-methylbutyryl-CoA dehydrogenase: Smp_151030.
- Acetyl-CoA <=> Acetoacetyl-CoA. 2 Acetyl-CoA <=> CoA + Acetoacetyl-CoA (R00238, EC 2.3.1.9). Catalysed by acetyl-CoA C-acetyltransferase: Smp_197330.
- Acetyl-CoA + Acetoacetyl-CoA => (S)-3-Hydroxy-3-methylglutaryl-CoA. (S)-3-Hydroxy-3-methylglutaryl-CoA + CoA <=> Acetyl-CoA + H2O + Acetoacetyl-CoA (R01978, EC 2.3.3.10). Catalysed by hydroxymethylglutaryl-CoA synthase: Smp_198690.
- (S)-Methylmalonate semialdehyde => Methylmalonate. (S)-Methylmalonate semialdehyde + NAD+ + H2O <=> Methylmalonate + NADH + H+ (R03869, EC 1.2.1.3). Catalysed by aldehyde dehydrogenase (NAD+): Smp_050390, Smp_022960, Smp_172730; aldehyde dehydrogenase family 9 member A1: Smp_210440.
